LPS lipid A biosynthesis in Nitrospira moscoviensis

Class: Bacterial outer membrane biogenesis. Proteins placed by automatic annotation (unreviewed entries).

Member: glucosamine-1-phosphate N-acetyltransferase (EC 2.3.1.157); UDP-N-acetylglucosamine diphosphorylase (EC 2.7.7.23). Genes: glmU (NITMOv2_3436, A0A0K2GFU2)
  alpha-D-glucosamine 1-phosphate + acetyl-CoA = N-acetyl-alpha-D-glucosamine 1-phosphate + CoA + H(+) [RHEA:13725]
  N-acetyl-alpha-D-glucosamine 1-phosphate + UTP + H(+) = UDP-N-acetyl-alpha-D-glucosamine + diphosphate [RHEA:13509]
Member: UDP-3-O-(3-hydroxymyristoyl)glucosamine N-acyltransferase (EC 2.3.1.191). Genes: lpxD (NITMOv2_1855, A0A0K2GBE5)
  a UDP-3-O-[(3R)-3-hydroxyacyl]-alpha-D-glucosamine + a (3R)-hydroxyacyl-[ACP] = a UDP-2-N,3-O-bis[(3R)-3-hydroxyacyl]-alpha-D-glucosamine + holo-[ACP] + H(+) [RHEA:53836]
